Polypeptide chain elongation in Cutibacterium porci

Class: Protein biosynthesis. Proteins placed by automatic annotation (unreviewed entries).

Other members. Genes: efp (FYJ43_05350, A0A7K0J6B3)
